Carbohydrate-active enzymes of one genome, by CAZy family (locus or protein name [GenBank protein]).
Glycoside Hydrolases (GH) in 44 proteins; GlycosylTransferases (GT) in 41 proteins; Carbohydrate Esterases (CE) in 4 proteins; Carbohydrate-Binding Modules (CBM) in 7 proteins

GH1 (2): PS048_04505 (BglA) [WDC35368.1]; PS048_11685 [WDC36653.1]
GH2 (1): PS048_17720 [WDC33503.1]
GH3 (2): PS048_08420 (BglX) [WDC36079.1]; PS048_13660 (NagZ) [WDC32759.1]
GH4 (3): PS048_15945 [WDC33179.1]; PS048_10575 (CelF) [WDC36452.1]; PS048_00115 [WDC34554.1]
GH8 (1): PS048_01040 (BcsZ) [WDC36876.1]
GH13 (2): PS048_20225 (TreC) [WDC33949.1]; PS048_09595 (AmyA) [WDC36283.1]
GH23 (6): PS048_04185 (MltC) [WDC36695.1]; PS048_21850 [WDC34239.1]; PS048_19605 (SltY) [WDC33841.1]; PS048_13345 (EmtA) [WDC32701.1]; PS048_00365 [WDC34599.1]; PS048_06435 (MltF) [WDC35708.1]
GH23+CBM50+CBM50 (1): PS048_18445 (MltD) [WDC33633.1]
GH24 (2): PS048_12805 [WDC32607.1]; PS048_09240 (RrrD) [WDC36218.1]
GH25 (1): PS048_08580 [WDC36110.1]
GH31 (1): PS048_22500 (YihQ) [WDC34360.1]
GH32 (1): PS048_05190 [WDC35494.1]
GH37 (2): PS048_01095 [WDC34733.1]; PS048_13295 [WDC32691.1]
GH63 (1): PS048_03250 (YgjK) [WDC35139.1]
GH73 (1): PS048_13780 (FlgJ) [WDC32783.1]
GH77 (1): PS048_01730 (MalQ) [WDC34851.1]
GH102 (1): PS048_05010 (MltA) [WDC35460.1]
GH103 (1): PS048_05520 (MltB) [WDC35555.1]
GH104 (2): PS048_14585 [WDC32929.1]; PS048_05910 [WDC35622.1]
GH108 (1): PS048_10815 [WDC36494.1]
GH186 (2): PS048_13925 (MdoG) [WDC36788.1]; PS048_12075 (OpgD) [WDC32479.1]
GHnc (6): PS048_21340 (EtgA) [WDC36847.1]; PS048_20995 [WDC34085.1]; PS048_05745 [WDC35593.1]; PS048_00830 [WDC34686.1]; PS048_04815 [WDC35425.1]; PS048_13705 (YceG) [WDC32768.1]
GT2 (5): PS048_00610 (WaaH) [WDC34644.1]; PS048_08795 [WDC36150.1]; PS048_08775 [WDC36146.1]; PS048_07810 (ArnC) [WDC35962.1]; PS048_13920 (MdoH) [WDC32810.1]
GT2+GT25 (1): PS048_18120 [WDC33575.1]
GT4 (5): PS048_23645 [WDC36954.1]; PS048_00545 (WaaB) [WDC34632.1]; PS048_00570 [WDC34637.1]; PS048_00530 (RfaG) [WDC34629.1]; PS048_08785 [WDC36148.1]
GT5 (1): PS048_01635 (GlgA) [WDC34833.1]
GT8 (3): PS048_00555 (RfaJ) [WDC34634.1]; PS048_00550 (WaaO) [WDC34633.1]; PS048_00540 [WDC34631.1]
GT9 (4): PS048_00580 (RfaC) [WDC34639.1]; PS048_12965 [WDC32634.1]; PS048_00525 (RfaQ) [WDC34628.1]; PS048_00585 (RfaF) [WDC34640.1]
GT19 (1): PS048_18590 (LpxB) [WDC33653.1]
GT20 (1): PS048_09755 (OtsA) [WDC36310.1]
GT26 (1): PS048_23130 (RffM) [WDC34457.1]
GT28 (1): PS048_19100 (MurG) [WDC33747.1]
GT30 (1): PS048_00520 (WaaA) [WDC34627.1]
GT35 (2): PS048_01640 (GlgP) [WDC34834.1]; PS048_01725 (MalP) [WDC34850.1]
GT44 (1): PS048_04160 [WDC35304.1]
GT51 (4): PS048_18790 (MrcB) [WDC33691.1]; PS048_01835 (MrcA) [WDC34872.1]; PS048_06605 (PbpC) [WDC35740.1]; PS048_02670 (MtgA) [WDC35028.1]
GT56 (1): PS048_23140 (RffT) [WDC34459.1]
GT73 (1): PS048_00565 (WaaZ) [WDC34636.1]
GT83 (1): PS048_07795 (ArnT) [WDC35959.1]
GT119 (2): PS048_19105 (FtsW) [WDC33748.1]; PS048_16580 (MrdB) [WDC33284.1]
GT120 (1): PS048_23135 (WzyE) [WDC34458.1]
GT121 (1): PS048_00575 (RfaL) [WDC34638.1]
GT132 (1): PS048_08780 (WzY) [WDC36147.1]
GTnc (1): PS048_16925 (NrfB) [WDC33352.1]
CE8 (1): PS048_15845 [WDC33159.1]
CE9 (2): PS048_16350 (NagA) [WDC33247.1]; PS048_03015 (NagA) [WDC35093.1]
CE11 (1): PS048_19070 (LpxC) [WDC33741.1]
CBM34+GH13 (1): PS048_17540 (MalZ) [WDC33469.1]
CBM48+GH13 (2): PS048_01625 (GlgX) [WDC34831.1]; PS048_01620 (GlgB) [WDC34830.1]
CBM50 (3): PS048_04690 (ActS) [WDC35402.1]; PS048_05300 (NlpD) [WDC36704.1]; PS048_09920 (MepM) [WDC36336.1]

Name of this entry: Escherichia albertii BIA_16-3.